Organism: Plasmodium inui San Antonio 1. Proteins placed by automatic annotation (unreviewed entries).

Member: 2-(3-amino-3-carboxypropyl)histidine synthase (EC 2.5.1.108). Genes: C922_03716 (W7AA26)
  L-histidyl-[translation elongation factor 2] + S-adenosyl-L-methionine = 2-[(3S)-amino-3-carboxypropyl]-L-histidyl-[translation elongation factor 2] + S-methyl-5'-thioadenosine + H(+) [RHEA:36783]
Member: diphthine methyl ester synthase (EC 2.1.1.314). Genes: C922_02184 (W7A856)
  2-[(3S)-amino-3-carboxypropyl]-L-histidyl-[translation elongation factor 2] + 4 S-adenosyl-L-methionine = diphthine methyl ester-[translation elongation factor 2] + 4 S-adenosyl-L-homocysteine + 3 H(+) [RHEA:42652]
Other members. Genes: C922_03061 (W6ZZS3)

Pathway: peptidyl-diphthamide biosynthesis (protein modification) in Plasmodium inui San Antonio 1.
